Organism: Ceratophyllum demersum
Source: MapMan bin assignment (PLAZA 5.0)

Genes assigned to this bin (1):
- CDE06G1110

MapMan bin: Cellular respiration > oxidative phosphorylation > NADH dehydrogenase complex > non-core modules > component P1
Identifier: 2.4.1.4.8
Parent bin: Cellular respiration > oxidative phosphorylation > NADH dehydrogenase complex > non-core modules
